A KEGG organism pathway
Organism: Luteibacter aegosomaticola (Prokaryotes > Bacteria > other Gammaproteobacteria > Luteibacter)
Derived from the reference map by orthology, which does not show that the pathway is active here.

Interactions and regulation (reference wiring, genes placed by orthology):
* C18G peptide activates L2Y96_04540 [phoQ].
* L2Y96_04540 [phoQ] activates L2Y96_04535 [phoP].
* L2Y96_15885 [acrA]/L2Y96_01750 [acrA] binds L2Y96_01745 [acrB].
* The complex of L2Y96_15885 [acrA]/L2Y96_01750 [acrA] + L2Y96_01745 [acrB] binds L2Y96_15240 [tolC]/L2Y96_19730 [tolC]/L2Y96_00240 [tolC].
* lpxA activates KDO2-lipid A.

Genes:
* L2Y96_04540: ATP-binding protein [K07637; EC 2.7.13.3]
* L2Y96_04535: response regulator transcription factor [K07660]
* L2Y96_14645: phosphoethanolamine--lipid A transferase [K03760; EC 2.7.8.43]
* L2Y96_05795: N-acetylmuramoyl-L-alanine amidase [K01448; EC 3.5.1.28]
* L2Y96_09280: Do family serine endopeptidase [K04771; EC 3.4.21.107]
* L2Y96_19265: Do family serine endopeptidase [K04771; EC 3.4.21.107]
* L2Y96_20380: thiol:disulfide interchange protein DsbA/DsbL [K03673; EC 1.8.4.15]
* L2Y96_20385: thiol:disulfide interchange protein DsbA/DsbL [K03673; EC 1.8.4.15]
* L2Y96_15885: efflux RND transporter periplasmic adaptor subunit [K03585]
* L2Y96_01750: efflux RND transporter periplasmic adaptor subunit [K03585]
* L2Y96_01745: multidrug efflux RND transporter permease subunit [K18138]
* L2Y96_15240: TolC family protein [K12340]
* L2Y96_19730: TolC family outer membrane protein [K12340]
* L2Y96_00240: TolC family outer membrane protein [K12340]
* lpxA (L2Y96_16970): acyl-ACP--UDP-N-acetylglucosamine O-acyltransferase [K00677; EC 2.3.1.129]
* mprF (L2Y96_22225): bifunctional lysylphosphatidylglycerol flippase/synthetase MprF [K14205; EC 2.3.2.3]

This pathway is Cationic antimicrobial peptide (CAMP) resistance - Luteibacter aegosomaticola.
KEGG pathway laes01503
Class: Human Diseases > Drug resistance: antimicrobial

Cationic antimicrobial peptides (CAMPs) play an important role in host defense against microbial infection and are key components of the innate immune response. These are found among all classes of life ranging from prokaryotes to humans. In addition to the natural peptides, thousands of synthetic variants have been produced. CAMPs weaken the integrity of the bacterial inner and outer membranes and subsequently kill bacterial cells. On the other hand, bacteria have developed a number of mechanisms against CAMPs. These resistance mechanisms include decreased affinity to CAMPs by substitution of anionic cell surface constituents with cationic molecules; biosynthesis and crosslinking of cell envelope components; external trapping mechanisms that bind or neutralize the CAMPs by direct secretion of proteins, or the release of CAMPs binding molecules from the host cell surface; membrane efflux pumps; and production of peptidases.
